Transport, extracellular in Nitrosomonas nitrosa Nm146
Subsystem of EMBL GEMs Nitrosomonas nitrosa Nm146, a genome-scale metabolic model of Nitrosomonas nitrosa Nm146. It holds 30 reactions and 18 genes.
The model file names no subsystems; reactions are grouped by the subsystem or pathway that their identifiers have in BiGG, VMH, KEGG or MetaCyc, so a group may be only a fragment of its pathway.

- Acetaldehyde [extracellular space] ⇌ Acetaldehyde [cytosol]. Acetaldehyde reversible transport, spontaneous (no gene).
- L-Alanine [extracellular space] + H+ [extracellular space] ⇌ L-Alanine [cytosol] + H+ [cytosol]. L alanine reversible transport via proton symport, encoded by WP_090666591.1.
- L-Alanine [extracellular space] + Sodium [extracellular space] → L-Alanine [cytosol] + Sodium [cytosol]. Alanine-Sodium symporter, encoded by WP_090666591.1.
- D Arabinose [extracellular space] ⇌ D Arabinose [cytosol]. D arabinose reversible transport, no gene assigned.
- L-Arginine [extracellular space] + H+ [extracellular space] → L-Arginine [cytosol] + H+ [cytosol]. L arganine reversible transport via proton symport, encoded by WP_090669344.1.
- L-Arginine [extracellular space] ⇌ L-Arginine [cytosol]. ARGtiDF, encoded by WP_090669344.1.
- Benzoate [extracellular space] ⇌ Benzoate [cytosol]. Benzoate transport (diffusion), spontaneous (no gene).
- 1,5-Diaminopentane [cytosol] + H+ [extracellular space] + L-Lysine [extracellular space] → H+ [cytosol] + L-Lysine [cytosol] + 1,5-Diaminopentane [extracellular space]. Lysine/Cadaverine antiporter, no gene assigned.
- L-Lysine [extracellular space] ⇌ L-Lysine [cytosol]. LYStiDF, encoded by WP_090669344.1.
- CO2 [extracellular space] ⇌ CO2 [cytosol]. CO2 transporter via diffusion, spontaneous (no gene).
- H+ [extracellular space] + D-Lactate [extracellular space] ⇌ H+ [cytosol] + D-Lactate [cytosol]. D lactate transport via proton symport, encoded by WP_090666943.1.
- Ethanolamine [extracellular space] ⇌ Ethanolamine [cytosol]. Ethanolamine transport via diffusion  extracellular, no gene assigned.
- D-Glyceraldehyde [extracellular space] ⇌ D-Glyceraldehyde [cytosol]. Glyceraldehyde facilitated diffusion, encoded by WP_090666761.1.
- Glycerol [cytosol] ⇌ Glycerol [extracellular space]. Glycerol transport via channel, encoded by WP_090666761.1.
- Glycine [extracellular space] + H+ [extracellular space] ⇌ Glycine [cytosol] + H+ [cytosol]. Glycine reversible transport via proton symport, encoded by WP_090666591.1.
- H2O [extracellular space] ⇌ H2O [cytosol]. H2O transport via diffusion, spontaneous (no gene).
- Hydrogen sulfide [extracellular space] ⇌ Hydrogen sulfide [cytosol]. H2St, spontaneous (no gene).
- H+ [extracellular space] + Potassium [extracellular space] → H+ [cytosol] + Potassium [cytosol]. Potassium reversible transport  via proton symport, encoded by WP_090666430.1 or WP_090670662.1 or WP_090670792.1 or WP_090671279.1.
- Sodium [cytosol] + H+ [extracellular space] → H+ [cytosol] + Sodium [extracellular space]. Sodium proton antiporter  HNA is 11, encoded by WP_090667849.1 or WP_090667854.1 or WP_090667857.1 or WP_090668017.1 or WP_090668020.1.
- Ammonium [extracellular space] ⇌ Ammonium [cytosol]. Ammonia reversible transport, encoded by WP_090670786.1 (can also be spontaneous).
- O2 [extracellular space] ⇌ O2 [cytosol]. O2 transport  diffusion, spontaneous (no gene).
- Ornithine [extracellular space] ⇌ Ornithine [cytosol]. Ornithine transport via diffusion, encoded by WP_090669344.1.
- H+ [extracellular space] + Phosphate [extracellular space] ⇌ H+ [cytosol] + Phosphate [cytosol]. Phosphate reversible transport via symport, encoded by WP_090667763.1.
- Sodium [extracellular space] + (R)-Pantothenate [extracellular space] ⇌ Sodium [cytosol] + (R)-Pantothenate [cytosol]. Pantothenate sodium symporter, encoded by WP_090671823.1.
- H+ [extracellular space] + L-Proline [extracellular space] ⇌ H+ [cytosol] + L-Proline [cytosol]. L proline reversible transport via proton symport, encoded by WP_090670552.1.
- Sodium [extracellular space] + L-Proline [extracellular space] → Sodium [cytosol] + L-Proline [cytosol]. Na+/Proline-L symporter, encoded by WP_090670552.1.
- 2 Sodium [extracellular space] + Sulfate [extracellular space] → 2 Sodium [cytosol] + Sulfate [cytosol]. SO4t4 2, encoded by WP_090666291.1.
- H+ [extracellular space] + Succinate [extracellular space] ⇌ H+ [cytosol] + Succinate [cytosol]. Succinate transport via proton symport, no gene assigned.
- Urea [extracellular space] ⇌ Urea [cytosol]. Urea transport via facilitate diffusion, encoded by WP_090666761.1.
- H+ [extracellular space] + Xanthosine [extracellular space] ⇌ H+ [cytosol] + Xanthosine [cytosol]. Xanthosine transport in via proton symport, no gene assigned.